Organism: Arachis ipaensis
Source: PlantRegMap
Method: promoter motif matches that lie in conserved elements or pass the FunTFBS conservation filter

Targets with a functional binding site (FunTFBS) (241):
Araip.08K6G, Araip.08MMK, Araip.0JY1B, Araip.0L4BG, Araip.0P7RI, Araip.0RA9U, Araip.0U8TC, Araip.0XA60, Araip.11VE0, Araip.14LC2, Araip.155L3, Araip.15FUW, Araip.1647R, Araip.16F3N, Araip.18MYY, Araip.1AP9K, Araip.1D2TW, Araip.1GB59, Araip.1J1QP, Araip.1SZ7Q, Araip.1U5BB, Araip.1Y0FU, Araip.1Z3E6, Araip.217TR, Araip.23JFB,
Araip.277V7, Araip.29FD2, Araip.2C4GY, Araip.2I17C, Araip.2IE0W, Araip.2L7Z5, Araip.2SE5Z, Araip.2T40G, Araip.2ZD7B, Araip.32E1J, Araip.3A95K, Araip.3C72S, Araip.3J0VQ, Araip.3U3N5, Araip.45K6W, Araip.4X5QN, Araip.5C47R, Araip.5G4NZ, Araip.5W7MZ, Araip.61T02, Araip.66VDA, Araip.69F5Y, Araip.6D36H, Araip.6FH8T, Araip.6H6ZT,
Araip.6Q7EM, Araip.73H5Y, Araip.75B5J, Araip.75MZ6, Araip.7A35E, Araip.7C64M, Araip.7N99V, Araip.868JD, Araip.89MY9, Araip.8G9ZI, Araip.8HV23, Araip.8J6CU, Araip.8PX5J, Araip.8QE72, Araip.8V78P, Araip.92BTQ, Araip.96IDH, Araip.97J71, Araip.99I63, Araip.99PA2, Araip.99YGJ, Araip.9J3XI, Araip.9K3A2, Araip.9M0VE, Araip.9U5IN,
Araip.9W0QH, Araip.9X9AL, Araip.AEB78, Araip.ATP0U, Araip.AU1XF, Araip.B5XHT, Araip.B7I1K, Araip.BD0HS, Araip.BG45W, Araip.BL85Q, Araip.BNK4F, Araip.BQB0F, Araip.BR51T, Araip.C1EVE, Araip.C2ULI, Araip.C6EWH, Araip.CB4PF, Araip.CF2W6, Araip.CFU6K, Araip.CJF2Q, Araip.CUU8F, Araip.D1TZE, Araip.D9ILI, Araip.DK9DJ, Araip.DR3UJ,
Araip.DT0PI, Araip.DVM5C, Araip.E31CJ, Araip.E490N, Araip.E62BA, Araip.EM19V, Araip.ENB6Y, Araip.ER14W, Araip.F58ZW, Araip.F6TPT, Araip.F8YZF, Araip.FEQ3S, Araip.FKP6C, Araip.FLA0E, Araip.FR6JP, Araip.G5G6P, Araip.G6AMH, Araip.GJE9Q, Araip.GVI8N, Araip.GVS5J, Araip.H04YZ, Araip.H48EG, Araip.H8LGQ, Araip.H9YL4, Araip.HFG0I,
Araip.I19GZ, Araip.I3Y6R, Araip.I482V, Araip.I4WDG, Araip.I5L0K, Araip.I8KEW, Araip.I90M3, Araip.IE3S4, Araip.IK3M2, Araip.J0PRM, Araip.J1CX1, Araip.J51D9, Araip.JB4PG, Araip.JDU83, Araip.JEH3U, Araip.JG79U, Araip.JM3RT, Araip.JP61Y, Araip.JR3QJ, Araip.JRQ56, Araip.JS7FE, Araip.JTV7J, Araip.JW8ZC, Araip.JXN07, Araip.K58X9,
Araip.K62H2, Araip.K9XBM, Araip.KBU2Q, Araip.KQB7B, Araip.L0EI1, Araip.L179T, Araip.L1MJA, Araip.L988R, Araip.LA7GW, Araip.LLH9E, Araip.LU9H5, Araip.LVU2P, Araip.LX528, Araip.M32YC, Araip.M6017, Araip.M6WYG, Araip.M7Q29, Araip.M9WTC, Araip.ML8KN, Araip.MXY7L, Araip.MZ34X, Araip.N44JY, Araip.N8NYX, Araip.NF0H7, Araip.NF8C1,
Araip.NP0E3, Araip.NQY2X, Araip.P3AY9, Araip.P5MFH, Araip.P7KNJ, Araip.PB55B, Araip.PF19Z, Araip.PSL8C, Araip.Q1JY0, Araip.Q5431, Araip.Q887A, Araip.Q8K1J, Araip.QL5HT, Araip.QX3BP, Araip.R3JIW, Araip.RFU5U, Araip.RT14Y, Araip.RXY4E, Araip.S2EF1, Araip.S32DX, Araip.S41HQ, Araip.S5MPL, Araip.SG870, Araip.SHV5V, Araip.T7RN5,
Araip.TK84U, Araip.TN5LP, Araip.U1VAJ, Araip.U4S44, Araip.U74UJ, Araip.U7HDR, Araip.UB7JK, Araip.UD7RQ, Araip.UF36S, Araip.V03QF, Araip.V05JV, Araip.V0S9Z, Araip.V37MH, Araip.V8EYX, Araip.VA01H, Araip.W2QM3, Araip.W6U6L, Araip.WHS59, Araip.WL5P9, Araip.WY8S1, Araip.XP5VQ, Araip.XVI7X, Araip.XXE3X, Araip.Y12VP, Araip.Y3MEG,
Araip.Y7ENC, Araip.Y8BCN, Araip.YA1SW, Araip.YC14V, Araip.YFE02, Araip.YGW6K, Araip.YI4UQ, Araip.YNU3V, Araip.YR10J, Araip.Z35UT, Araip.Z47KN, Araip.Z4ICH, Araip.ZDT79, Araip.ZIC7C, Araip.ZR973, Araip.ZVU0Z

Targets with a motif in a conserved element (942):
Araip.001AN, Araip.0060U, Araip.007QB, Araip.0178A, Araip.01FEX, Araip.01GAL, Araip.01ZK6, Araip.02980, Araip.02BZC, Araip.02LQ0, Araip.03Q00, Araip.03WTF, Araip.0427K, Araip.054KN, Araip.05GPA, Araip.0618W, Araip.06TYZ, Araip.09LNU, Araip.0A64E, Araip.0AN9G, Araip.0B5V2, Araip.0BF56, Araip.0C3W7, Araip.0D136, Araip.0D7B5,
Araip.0F5DZ, Araip.0L5SE, Araip.0N9JC, Araip.0P7C7, Araip.0S3JI, Araip.0V849, Araip.0WD88, Araip.0X7ZE, Araip.0Y0MB, Araip.0Y7SZ, Araip.0Y9WP, Araip.0Z7H8, Araip.10BCN, Araip.1196H, Araip.11TYZ, Araip.12HCH, Araip.12IR2, Araip.132QM, Araip.13BMY, Araip.13JEH, Araip.13WIP, Araip.142SS, Araip.14HTV, Araip.1626V, Araip.1AT57,
Araip.1D0VV, Araip.1G3ZP, Araip.1G88E, Araip.1H048, Araip.1K1BT, Araip.1L67X, Araip.1LN4P, Araip.1Q8PX, Araip.1SE0H, Araip.1US6C, Araip.1Y2TY, Araip.1ZZ8Q, Araip.20KB9, Araip.20XDZ, Araip.21TG8, Araip.23JXT, Araip.23NB0, Araip.24HPG, Araip.256VQ, Araip.25B03, Araip.26T6F, Araip.290GK, Araip.29G0V, Araip.29PU4, Araip.29YPW,
Araip.2A729, Araip.2A9YP, Araip.2BE6W, Araip.2CB7A, Araip.2E5U0, Araip.2G7TD, Araip.2I2P0, Araip.2IF8M, Araip.2JP01, Araip.2KC4D, Araip.2LX3X, Araip.2M20Z, Araip.2P7BE, Araip.2QM99, Araip.2R031, Araip.2R6ZS, Araip.2R8F4, Araip.2V2JU, Araip.2Y7I4, Araip.2YE6G, Araip.30PP3, Araip.30SVG, Araip.33H23, Araip.34GC5, Araip.36J4Y,
Araip.36RIF, Araip.3BJ9Q, Araip.3G26Q, Araip.3MU4C, Araip.3PJ33, Araip.3Q3KJ, Araip.3R3Y2, Araip.3V93V, Araip.3VS2F, Araip.3YI3V, Araip.40NG2, Araip.41G2G, Araip.428N7, Araip.42ZS4, Araip.433N9, Araip.452AM, Araip.45GIV, Araip.471G5, Araip.47LG0, Araip.47LJN, Araip.4A998, Araip.4CP33, Araip.4D2JT, Araip.4D681, Araip.4E6MH,
Araip.4E7WJ, Araip.4EU78, Araip.4F3WA, Araip.4ID47, Araip.4JH32, Araip.4M085, Araip.4R6AS, Araip.4S8L2, Araip.4SN9W, Araip.4TG4W, Araip.4US9L, Araip.4V3JQ, Araip.4X4MZ, Araip.4XG15, Araip.50RQX, Araip.51XF1, Araip.52W96, Araip.52ZAW, Araip.53C4X, Araip.554QA, Araip.55WJR, Araip.56T7N, Araip.57WAC, Araip.5819I, Araip.58ESP,
Araip.59L2B, Araip.59RAM, Araip.5BR6I, Araip.5DK4S, Araip.5HA3E, Araip.5L3CH, Araip.5MC2N, Araip.5MF6L, Araip.5Q91Q, Araip.5SE4P, Araip.601K9, Araip.60WFR, Araip.618IQ, Araip.61NRP, Araip.659LA, Araip.65ILZ, Araip.65N5L, Araip.674KL, Araip.67C1Y, Araip.67MRU, Araip.67QKV, Araip.6811R, Araip.68P4Q, Araip.68UDD, Araip.69UD7,
Araip.6A4TW, Araip.6AS3G, Araip.6G1IH, Araip.6K2ZY, Araip.6LF2L, Araip.6M76J, Araip.6PA6C, Araip.6PJ8B, Araip.6QX3D, Araip.6S73T, Araip.6VR42, Araip.6W578, Araip.6ZF0E, Araip.700JM, Araip.70T8A, Araip.71WMA, Araip.738JR, Araip.741WX, Araip.74F08, Araip.74PVC, Araip.74S1F, Araip.74VLD, Araip.750HF, Araip.75CSJ, Araip.76E63,
Araip.76H2I, Araip.77UV5, Araip.78IBI, Araip.78NBR, Araip.791QQ, Araip.793GC, Araip.79B36, Araip.7AB98, Araip.7F15I, Araip.7F9AX, Araip.7G11P, Araip.7G4BN, Araip.7I55R, Araip.7JX0P, Araip.7K2HV, Araip.7KZ68, Araip.7N42P, Araip.7NH1K, Araip.7P43X, Araip.7Q03W, Araip.7W420, Araip.7Y0PA, Araip.8074I, Araip.80B25, Araip.80TSX,
Araip.818VB, Araip.8195A, Araip.83BUE, Araip.83Z1E, Araip.857W8, Araip.86AI0, Araip.86BCN, Araip.882KX, Araip.89KHI, Araip.8A8CL, Araip.8D0IJ, Araip.8EA7I, Araip.8G34G, Araip.8GW84, Araip.8H2JA, Araip.8L8DB, Araip.8L8QE, Araip.8M10I, Araip.8Q4R4, Araip.8S6E6, Araip.8SK6T, Araip.8U5LD, Araip.8YU29, Araip.9208M, Araip.9353U,
Araip.93JWP, Araip.94H0T, Araip.94H7R, Araip.95AUD, Araip.95PVD, Araip.95Z6M, Araip.960RF, Araip.965E5, Araip.970T6, Araip.97J70, Araip.98G5D, Araip.98N5S, Araip.98PRR, Araip.993UZ, Araip.9A02E, Araip.9AS7M, Araip.9BY7Y, Araip.9CB1N, Araip.9D01R, Araip.9FK30, Araip.9J3G5, Araip.9JG3Y, Araip.9JN5W, Araip.9M4C5, Araip.9PT7E,
Araip.9Q4GB, Araip.9Q80L, Araip.9S80S, Araip.9U0EZ, Araip.9UR90, Araip.9V70N, Araip.9W6SR, Araip.9WL53, Araip.9X99T, Araip.9ZI1I, Araip.A0AXY, Araip.A11BW, Araip.A16RM, Araip.A1LD0, Araip.A53CI, Araip.A5Z2M, Araip.A64V4, Araip.A66K6, Araip.A6F54, Araip.A6QXE, Araip.A74X8, Araip.A8SPT, Araip.A9H3K, Araip.A9HUB, Araip.AL63T,
Araip.ANY9A, Araip.AQ014, Araip.AR8PA, Araip.AS3YV, Araip.ASC5T, Araip.AWD5S, Araip.AYL5E, Araip.AZ3ZL, Araip.B05YD, Araip.B0ECC, Araip.B0QZC, Araip.B1MAT, Araip.B4DCW, Araip.B4PWA, Araip.B4TBS, Araip.B4VYR, Araip.B5K62, Araip.B73E0, Araip.B817E, Araip.B9BXH, Araip.B9NBT, Araip.BF05V, Araip.BI7J8, Araip.BII8M, Araip.BIY7X,
Araip.BJU74, Araip.BLS5J, Araip.BN5I1, Araip.BNZ9Z, Araip.BP6MA, Araip.BR64V, Araip.BT1IV, Araip.BV3IB, Araip.BVD21, Araip.BW3PB, Araip.BY21E, Araip.C2XFC, Araip.C397D, Araip.C3PGN, Araip.C4K21, Araip.C6CID, Araip.C6CNQ, Araip.C70HN, Araip.C7CJL, Araip.C7RM4, Araip.C8XD3, Araip.CA1E1, Araip.CAF5B, Araip.CBT0Y, Araip.CER5U,
Araip.CH27Q, Araip.CIA8W, Araip.CK179, Araip.CL09E, Araip.CM89P, Araip.CMJ7K, Araip.CNS24, Araip.CRY2M, Araip.CRZ51, Araip.CSD26, Araip.CSR2X, Araip.CV75M, Araip.CW9M8, Araip.CWJ8Y, Araip.D1B6K, Araip.D1E07, Araip.D1KMK, Araip.D3BJQ, Araip.D5S7B, Araip.D6RPU, Araip.D6XCT, Araip.D8K5Y, Araip.D9BED, Araip.DA59X, Araip.DD35U,
Araip.DHN5F, Araip.DJ6EE, Araip.DJZ2F, Araip.DM145, Araip.DM29G, Araip.DM6MI, Araip.DT0G1, Araip.DTX6D, Araip.DZ2SG, Araip.E13W5, Araip.E1NZL, Araip.E23GM, Araip.E24Q0, Araip.E5JAV, Araip.E5NHA, Araip.E7MA9, Araip.E7R80, Araip.E7V5R, Araip.E8X3Y, Araip.EE08R, Araip.EF01V, Araip.EG6E5, Araip.EH7D6, Araip.EHB29, Araip.EJ1RQ,
Araip.EPG9T, Araip.ESM1V, Araip.ESP4F, Araip.ETF0W, Araip.EW0MC, Araip.F18V2, Araip.F1QDC, Araip.F3SVI, Araip.F4E59, Araip.F53Y0, Araip.F5ZQ4, Araip.F836A, Araip.F83BZ, Araip.F8I62, Araip.FB3KF, Araip.FDN2A, Araip.FFR9F, Araip.FI5UZ, Araip.FL5N3, Araip.FL5PZ, Araip.FM4II, Araip.FMD15, Araip.FPJ1M, Araip.FR39D, Araip.FSR01,
Araip.FSZ22, Araip.FU2FP, Araip.FV5CP, Araip.FW7GM, Araip.FW7VB, Araip.FZQ92, Araip.FZT22, Araip.G04W3, Araip.G07GI, Araip.G0GUG, Araip.G2FC5, Araip.G2G14, Araip.G33UP, Araip.G5HUL, Araip.G992G, Araip.G9X29, Araip.GB1UZ, Araip.GCJ0X, Araip.GEB4W, Araip.GFY66, Araip.GGJ75, Araip.GHD8H, Araip.GHK6Z, Araip.GI3ES, Araip.GKA2M,
Araip.GMJ7H, Araip.GTX28, Araip.GU37A, Araip.GX2KE, Araip.GY33B, Araip.GYF30, Araip.H0FRD, Araip.H101I, Araip.H1XGE, Araip.H235T, Araip.H2VQG, Araip.H37D8, Araip.H39JI, Araip.H3ANA, Araip.H48MB, Araip.H5GBV, Araip.H5JKU, Araip.H5RES, Araip.H5UA4, Araip.H63VP, Araip.H6W7F, Araip.H8FLS, Araip.H8PD8, Araip.H8RD1, Araip.H8W0A,
Araip.H9FRA, Araip.H9MP3, Araip.H9ZRK, Araip.HC9B9, Araip.HCG81, Araip.HD6HE, Araip.HDJ4D, Araip.HGD3E, Araip.HHE4W, Araip.HI4QY, Araip.HIJ9F, Araip.HIP50, Araip.HKY3P, Araip.HKY4A, Araip.HP15M, Araip.HS258, Araip.HSJ2F, Araip.HT0UB, Araip.HX6JA, Araip.I0RG1, Araip.I113W, Araip.I1474, Araip.I1BRI, Araip.I3S7Y, Araip.I3Z8V,
Araip.I42G5, Araip.IB499, Araip.ID8PQ, Araip.IFJ1K, Araip.IHS0X, Araip.II3W5, Araip.IKQ5X, Araip.IL0KC, Araip.ILM7Y, Araip.IML8N, Araip.INZ27, Araip.IP2E4, Araip.IP2RD, Araip.IP8F5, Araip.IU6UY, Araip.IV0J9, Araip.IVP6L, Araip.J0010, Araip.J1DDL, Araip.J1M6A, Araip.J2TT7, Araip.J2UGU, Araip.J39B9, Araip.J3RM3, Araip.J4GGV,
Araip.J57WK, Araip.JBD0U, Araip.JCD9L, Araip.JDL4L, Araip.JG02H, Araip.JH1AW, Araip.JI4DS, Araip.JII3A, Araip.JJ8XP, Araip.JL074, Araip.JR7JD, Araip.JU295, Araip.JV5AX, Araip.JY0EG, Araip.K0390, Araip.K1MSZ, Araip.K34KC, Araip.K3BNF, Araip.K4U0Q, Araip.K6P7L, Araip.K79DU, Araip.K890U, Araip.K8MF5, Araip.K97LY, Araip.K9BQM,
Araip.KA626, Araip.KBA16, Araip.KDH9N, Araip.KHE52, Araip.KL1XX, Araip.KL306, Araip.KL5K9, Araip.KL8XY, Araip.KLE92, Araip.KLZ0I, Araip.KM0ZG, Araip.KPI1D, Araip.KPY6F, Araip.KR02V, Araip.KR9JU, Araip.KRJ6V, Araip.KS112, Araip.KS91F, Araip.KU4XK, Araip.KUX8J, Araip.KX9AL, Araip.L0UD1, Araip.L11FI, Araip.L12RT, Araip.L1T1H,
Araip.L2A6C, Araip.L3XV2, Araip.L5ERK, Araip.L5G41, Araip.L5QLD, Araip.L5UFI, Araip.L7GWC, Araip.L85CE, Araip.L8J5G, Araip.L8U1N, Araip.L9HT2, Araip.LBW0X, Araip.LC7HI, Araip.LF0TY, Araip.LH5JH, Araip.LMI31, Araip.LN2YF, Araip.LNG41, Araip.LQ35J, Araip.LS3Z2, Araip.LUZ5E, Araip.LVV0R, Araip.LZ05E, Araip.LZX9U, Araip.M0I7V,
Araip.M0N7G, Araip.M0S48, Araip.M1B8E, Araip.M2PIY, Araip.M2R4N, Araip.M3BQV, Araip.M4152, Araip.M4RZI, Araip.M5KD1, Araip.M68GH, Araip.M6QF5, Araip.M7DV0, Araip.M7KCZ, Araip.M7KNZ, Araip.M7RY3, Araip.MF1JT, Araip.MF65Y, Araip.MGZ00, Araip.MHZ9E, Araip.MI2SQ, Araip.MIQ0Q, Araip.MP5X1, Araip.MPN3U, Araip.MTW6U, Araip.N1KVL,
Araip.N22XI, Araip.N2RI1, Araip.N54GH, Araip.N6QX9, Araip.N79HS, Araip.N7IGQ, Araip.N7P6W, Araip.N8EGT, Araip.N8W87, Araip.N9SL3, Araip.NA2UP, Araip.NA6B3, Araip.NB8V5, Araip.NCB88, Araip.ND5LY, Araip.ND6Q8, Araip.NE66Z, Araip.NEM0P, Araip.NI3BX, Araip.NJ2E3, Araip.NK0VD, Araip.NMT69, Araip.NV83U, Araip.NVY07, Araip.NW5QC,
Araip.NWE5V, Araip.NX83U, Araip.NY7WK, Araip.P095Q, Araip.P152R, Araip.P1J2H, Araip.P224D, Araip.P3GYJ, Araip.P3PV3, Araip.P3W82, Araip.P4HZD, Araip.P76ZD, Araip.P87L9, Araip.P9JZA, Araip.P9L37, Araip.PA4LD, Araip.PB4HL, Araip.PC89C, Araip.PCB11, Araip.PE92M, Araip.PEK5S, Araip.PF3VR, Araip.PFC1R, Araip.PG50R, Araip.PGQ7W,
Araip.PJ16E, Araip.PK50H, Araip.PKN8E, Araip.PNR1L, Araip.PUP5G, Araip.PV72A, Araip.PYU91, Araip.Q03WN, Araip.Q0ACF, Araip.Q149A, Araip.Q3K86, Araip.Q4PPE, Araip.Q4X0U, Araip.Q67PW, Araip.Q806M, Araip.Q896X, Araip.Q9BA1, Araip.Q9TXX, Araip.QAE2B, Araip.QF21H, Araip.QJ6DW, Araip.QKC0U, Araip.QQ9AR, Araip.QRE1W, Araip.QW087,
Araip.QW92Z, Araip.QXV18, Araip.QYM9W, Araip.R4ECT, Araip.R54U3, Araip.R56T8, Araip.R5FYB, Araip.R6E21, Araip.R6SRV, Araip.R70ID, Araip.R79KU, Araip.R7T2B, Araip.R8J7P, Araip.R8SCL, Araip.RA9BV, Araip.RB7C2, Araip.RB8ZN, Araip.RBN7C, Araip.RE1MJ, Araip.RET87, Araip.RH0HE, Araip.RP0ET, Araip.RP4NC, Araip.RQN0M, Araip.RRZ2A,
Araip.RRZ48, Araip.RW9UY, Araip.RWJ5V, Araip.RYB1C, Araip.RZ21P, Araip.S04QV, Araip.S08DG, Araip.S0LKT, Araip.S0YZI, Araip.S3NDH, Araip.S43AV, Araip.S4HBM, Araip.S4KNL, Araip.S4N03, Araip.S51EU, Araip.S5Q3A, Araip.S7427, Araip.S7GMF, Araip.S7W9X, Araip.S8H7F, Araip.S94FA, Araip.S9FRK, Araip.SCD1W, Araip.SD1KN, Araip.SH9B1,
Araip.SHT3U, Araip.SMI4I, Araip.SMP1A, Araip.SSU86, Araip.SV39M, Araip.SVY57, Araip.SXR6S, Araip.SZ4VC, Araip.T09RD, Araip.T0P1U, Araip.T0SF0, Araip.T1644, Araip.T2W2U, Araip.T3E7Q, Araip.T47GF, Araip.T6NVV, Araip.T7036, Araip.T8U1E, Araip.T90L8, Araip.T9X4V, Araip.TA6EF, Araip.TAN4A, Araip.TD5L2, Araip.TE0TX, Araip.TG9X9,
Araip.TGK8L, Araip.TH8CG, Araip.TK8K9, Araip.TLL5M, Araip.TLW99, Araip.TP6H4, Araip.TPJ9B, Araip.TRR5D, Araip.TSY02, Araip.TT3Z4, Araip.TTH4T, Araip.TY0R4, Araip.TY4ZB, Araip.TYP6R, Araip.U0J7M, Araip.U0RGK, Araip.U14XR, Araip.U15G0, Araip.U2S9Q, Araip.U3PCH, Araip.U3PSH, Araip.U3WWR, Araip.U451Y, Araip.U6ER1, Araip.U701X,
Araip.U7ABL, Araip.U7YWR, Araip.U9Y4R, Araip.UB4NA, Araip.UD1ML, Araip.UDG0W, Araip.UGC3H, Araip.UKG53, Araip.UN40W, Araip.UR5EQ, Araip.URC0Q, Araip.UT1GL, Araip.UU0JS, Araip.UX8AJ, Araip.V0G3S, Araip.V284D, Araip.V29F9, Araip.V2L0T, Araip.V2R6Y, Araip.V3GZS, Araip.V3I23, Araip.V3PYV, Araip.V4857, Araip.V4AAD, Araip.V57W5,
Araip.V8K8B, Araip.V9KXJ, Araip.VAZ0T, Araip.VB5GM, Araip.VC2I3, Araip.VD8PY, Araip.VJB81, Araip.VLY23, Araip.VN0JI, Araip.VU1G7, Araip.VU8GK, Araip.VVI3Z, Araip.VW462, Araip.VW89Q, Araip.VYF9M, Araip.W0MG3, Araip.W0R6D, Araip.W4QF8, Araip.W5ZI5, Araip.W6JMB, Araip.W7TM3, Araip.W7X5A, Araip.WAG44, Araip.WC9TF, Araip.WCW62,
Araip.WG7TH, Araip.WG8PF, Araip.WH0LB, Araip.WHD06, Araip.WKG50, Araip.WP8Q7, Araip.WQG5H, Araip.WR84Y, Araip.WT0GZ, Araip.X0F2S, Araip.X17SE, Araip.X3830, Araip.X599V, Araip.X59ML, Araip.X69LT, Araip.X6HKJ, Araip.X7U4U, Araip.X7Z10, Araip.X8TMK, Araip.X9PEU, Araip.XA5NF, Araip.XB73L, Araip.XC3H4, Araip.XJ0Z4, Araip.XPK3R,
Araip.XSE9C, Araip.XV55P, Araip.XVS2X, Araip.XW90E, Araip.XX1LT, Araip.XY6DA, Araip.Y0G52, Araip.Y1DIL, Araip.Y1FTM, Araip.Y2KG3, Araip.Y3WHU, Araip.Y64TL, Araip.Y6K7H, Araip.Y6W0P, Araip.Y6Y6Q, Araip.Y8ZSK, Araip.Y99NT, Araip.YCI5J, Araip.YD4UT, Araip.YFG6L, Araip.YFN5K, Araip.YH2FD, Araip.YHZ7S, Araip.YN2H3, Araip.YP44K,
Araip.YRA5M, Araip.YS3X1, Araip.YT9BF, Araip.YTI2L, Araip.YW29A, Araip.YYX61, Araip.YZ3PK, Araip.YZI83, Araip.Z05ZQ, Araip.Z17SR, Araip.Z1ECP, Araip.Z2GVC, Araip.Z2RR8, Araip.Z39NZ, Araip.Z3DDK, Araip.Z436N, Araip.Z60CR, Araip.Z6BHD, Araip.Z6S2H, Araip.Z6T03, Araip.Z8XGI, Araip.ZCE2V, Araip.ZD01C, Araip.ZEF2F, Araip.ZGK4D,
Araip.ZI6SJ, Araip.ZK7F1, Araip.ZKH0K, Araip.ZKI33, Araip.ZL4W1, Araip.ZLC7F, Araip.ZM8I6, Araip.ZMB5P, Araip.ZMG0J, Araip.ZP0K9, Araip.ZSM5V, Araip.ZV710, Araip.ZWD56, Araip.ZWZ8M, Araip.ZYY6K, Araip.ZZ0CE, Araip.ZZ5S6

Regulon: Araip.ZRX6N targets
